Organism: Oryza sativa ssp. japonica
Source: MapMan bin assignment (PLAZA 5.0)

Genes assigned to this bin (1):
- LOC4331489 (DNA polymerase delta small subunit-like)

MapMan bin: Cell cycle organisation > DNA replication > elongation > DNA polymerase delta complex > component POLD2
Identifier: 13.2.3.2.2
Parent bin: Cell cycle organisation > DNA replication > elongation > DNA polymerase delta complex
